Selenocysteinyl-tRNA(Sec) biosynthesis in Ditibartonella choladocola

Class: Aminoacyl-tRNA biosynthesis. Proteins placed by automatic annotation (unreviewed entries).

Sub-pathway: L-seryl-tRNA(Sec) from L-serine and tRNA(Sec)
Step 1 of 1: serine--tRNA ligase (EC 6.1.1.11). Genes: serS (BBC0122_009060, A0A1U9MH79)
  tRNA(Sec) + L-serine + ATP = L-seryl-tRNA(Sec) + AMP + diphosphate + H(+) [RHEA:42580]
  tRNA(Ser) + L-serine + ATP = L-seryl-tRNA(Ser) + AMP + diphosphate + H(+) [RHEA:12292]

Sub-pathway: selenocysteinyl-tRNA(Sec) from L-seryl-tRNA(Sec) (bacterial route)
Step 1 of 1: L-seryl-tRNA(Sec) selenium transferase (EC 2.9.1.1). Genes: selA (BBC0122_022330, A0A1U9MKS8)
  L-seryl-tRNA(Sec) + selenophosphate + H(+) = L-selenocysteinyl-tRNA(Sec) + phosphate [RHEA:22728]
